EMBL GEMs Clostridium carboxidivorans P7: Central Metabolism
Organism: Clostridium carboxidivorans P7
5 reactions and 4 genes.
The model file names no subsystems; reactions are grouped by the subsystem or pathway that their identifiers have in BiGG, VMH, KEGG or MetaCyc, so a group may be only a fragment of its pathway.

- Myo-Inositol + Nicotinamide adenine dinucleotide -> H+ + Nicotinamide adenine dinucleotide - reduced + 2-Inosose in the cytosol. Inositol 2-dehydrogenase (EC 1.1.1.18), encoded by WP_007061925.1.
- Acetoacetate + Succinyl-CoA -> Acetoacetyl-CoA + Succinate in the cytosol. 3-oxoacid CoA-transferase (Succinyl-CoA: acetoacetate) (EC 2.8.3.5), encoded by WP_007064187.1.
- Gamma-hydroxybutyrate + Succinyl-CoA <-> Succinate + 4-Hydroxybutanoyl-CoA in the cytosol. 3-oxoacid CoA-transferase (Succinyl-CoA: 4-hydroxybutanoate), encoded by WP_007064187.1.
- ATP + Phosphate + Pyruvate -> AMP + H+ + Phosphoenolpyruvate + Diphosphate in the cytosol. Pyruvate,phosphate dikinase. (EC 2.7.9.1), encoded by WP_007061133.1.
- Vinylacetyl-CoA <-> Crotonoyl-CoA in the cytosol. Vinylacetyl-CoA Delta-isomerase (EC 5.3.3.3), encoded by WP_034825713.1.